Organism: Hydrogenovibrio thermophilus. Proteins placed by automatic annotation (unreviewed entries).

Sub-pathway: XMP from IMP
Step 1 of 1: IMP dehydrogenase (EC 1.1.1.205). Genes: guaB (EPV75_08645, A0A410H484)
  IMP + NAD(+) + H2O = XMP + NADH + H(+) [RHEA:11708]

Pathway: XMP biosynthesis via de novo pathway (purine metabolism) in Hydrogenovibrio thermophilus.
